# Protein modification > lipidation > Cys-linked prenylation

Organism: Setaria viridis
Source: MapMan bin assignment (PLAZA 5.0)

Protein modification > lipidation > Cys-linked prenylation > type-I protein prenyltransferase heterodimer (3):
- LOC117845435 (protein farnesyltransferase/geranylgeranyltransferase type-1 subunit alpha)
- LOC117856181 (geranylgeranyl transferase type-1 subunit beta)
- LOC117858896 (protein farnesyltransferase subunit beta)

Protein modification > lipidation > Cys-linked prenylation > farnesyl-L-cysteine lyase (FLCY) (1):
LOC117848456

Identifier: 18.3.2
Parent bin: Protein modification > lipidation
Child terms with annotated genes: Protein modification > lipidation > Cys-linked prenylation > type-I protein prenyltransferase heterodimer (3); Protein modification > lipidation > Cys-linked prenylation > farnesyl-L-cysteine lyase (FLCY) (1)
